Organism: Geodermatophilus obscurus. Proteins placed by automatic annotation (unreviewed entries).

Sub-pathway: (S)-malate from fumarate
Step 1 of 1: fumarate hydratase (EC 4.2.1.2). Genes: fumC (SAMN05660359_00891, A0A1I5DM19)
  (S)-malate = fumarate + H2O [RHEA:12460]

Sub-pathway: oxaloacetate from (S)-malate (quinone route)
Step 1 of 1: malate dehydrogenase (quinone) (EC 1.1.5.4). Genes: mqo (SAMN05660359_04274, A0A1I5I350)
  (S)-malate + a quinone = a quinol + oxaloacetate [RHEA:46012]

Sub-pathway: isocitrate from oxaloacetate
Step 1 of 2: citrate synthase (unknown stereospecificity) (EC 2.3.3.16); citrate (Si)-synthase (EC 2.3.3.1). Genes: SAMN05660359_00890 (A0A1I5DMB2)
  oxaloacetate + acetyl-CoA + H2O = citrate + CoA + H(+) [RHEA:16845]
Step 2 of 2: aconitate hydratase (EC 4.2.1.3). Genes: SAMN05660359_03580 (A0A1I5HCP7)
  citrate = D-threo-isocitrate [RHEA:10336]

Sub-pathway: succinyl-CoA from 2-oxoglutarate (dehydrogenase route)
Step 1 of 1: dihydrolipoyllysine-residue succinyltransferase (EC 2.3.1.61); oxoglutarate dehydrogenase (succinyl-transferring) (EC 1.2.4.2). Genes: SAMN05660359_03097 (A0A1I5GSU6)
  N(6)-[(R)-dihydrolipoyl]-L-lysyl-[protein] + succinyl-CoA = N(6)-[(R)-S(8)-succinyldihydrolipoyl]-L-lysyl-[protein] + CoA [RHEA:15213]
  N(6)-[(R)-lipoyl]-L-lysyl-[protein] + 2-oxoglutarate + H(+) = N(6)-[(R)-S(8)-succinyldihydrolipoyl]-L-lysyl-[protein] + CO2 [RHEA:12188]

Sub-pathway: succinate from succinyl-CoA (ligase route)
Step 1 of 1: succinate--CoA ligase (ADP-forming) (EC 6.2.1.5); succinate--CoA ligase (GDP-forming) (EC 6.2.1.4). Genes: sucD (SAMN05660359_02038, A0A1I5FAD1), sucC (SAMN05660359_02037, A0A1I5FBJ6)
  succinate + ATP + CoA = succinyl-CoA + ADP + phosphate [RHEA:17661]
  GTP + succinate + CoA = succinyl-CoA + GDP + phosphate [RHEA:22120]

Not placed at a step:
Other members. Genes: SAMN05660359_00708 (A0A1I5DE11)

Pathway: tricarboxylic acid cycle (carbohydrate metabolism) in Geodermatophilus obscurus.
